L-methionine biosynthesis via de novo pathway in Candidatus Desulforudis audaxviator MP104C

Class: Amino-acid biosynthesis. Proteins placed by automatic annotation (unreviewed entries).

Sub-pathway: L-homoserine from L-aspartate
Step 1 of 3: aspartate kinase (EC 2.7.2.4). Genes: Daud_1075 (B1I3M6)
  L-aspartate + ATP = 4-phospho-L-aspartate + ADP [RHEA:23776]
Step 2 of 3: aspartate-semialdehyde dehydrogenase (EC 1.2.1.11). Genes: asd (Daud_0945, B1I382)
  L-aspartate 4-semialdehyde + phosphate + NADP(+) = 4-phospho-L-aspartate + NADPH + H(+) [RHEA:24284]
Step 3 of 3: homoserine dehydrogenase (EC 1.1.1.3). Genes: Daud_1073 (B1I3M4)
  L-homoserine + NADP(+) = L-aspartate 4-semialdehyde + NADPH + H(+) [RHEA:15761]

Sub-pathway: L-methionine from L-homocysteine (MetE route)
Step 1 of 1: 5-methyltetrahydropteroyltriglutamate--homocysteine S-methyltransferase (EC 2.1.1.14). Genes: metE (Daud_1996, B1I638)
  5-methyltetrahydropteroyltri-L-glutamate + L-homocysteine = tetrahydropteroyltri-L-glutamate + L-methionine [RHEA:21196]
